Pathway: Penicillin and cephalosporin biosynthesis - Endozoicomonas sp. SCSIO W0465
KEGG pathway enw00311
Organism: Endozoicomonas sp. SCSIO W0465 (Prokaryotes > Bacteria > other Gammaproteobacteria > Endozoicomonas)
Derived from the reference map by orthology, which does not show that the pathway is active here.
Class: Metabolism > Biosynthesis of other secondary metabolites

Reactions
- Penicillin => 6-Aminopenicillanate. Penicillin + H2O <=> Carboxylate + 6-Aminopenicillanate (R02170, EC 3.5.1.11). Catalysed by penicillin G amidase: MJO57_28495.

Other genes on the map
- MJO57_03370: C45 family peptidase [K19200]
